Glycine biosynthesis in Segatella copri

Class: Amino-acid biosynthesis. Proteins placed by automatic annotation (unreviewed entries).

Sub-pathway: glycine from L-serine
Step 1 of 1: glycine hydroxymethyltransferase (EC 2.1.2.1). Genes: glyA (F7D20_02515, A0A6A7W8Q8)
  (6R)-5,10-methylene-5,6,7,8-tetrahydrofolate + glycine + H2O = (6S)-5,6,7,8-tetrahydrofolate + L-serine [RHEA:15481]
